# Lipid metabolism > phytosterol biosynthesis > phytosterol C4-demethylation complex

Organism: Oryza brachyantha
Source: MapMan bin assignment (PLAZA 5.0)

Lipid metabolism > phytosterol biosynthesis > phytosterol C4-demethylation complex > methylsterol monooxygenase component SMO1 (1):
OB10G24610

Lipid metabolism > phytosterol biosynthesis > phytosterol C4-demethylation complex > methylsterol monooxygenase component SMO2 (2):
- LOC102706395 (very-long-chain aldehyde decarbonylase GL1-8)
- LOC102708758 (very-long-chain aldehyde decarbonylase GL1-11)

Lipid metabolism > phytosterol biosynthesis > phytosterol C4-demethylation complex > 3-beta hydroxysteroid dehydrogenase component CSD (3):
LOC102711335, LOC102699988, OB03G29950

Lipid metabolism > phytosterol biosynthesis > phytosterol C4-demethylation complex > sterone ketoreductase component SKR (1):
OB07G13420

Lipid metabolism > phytosterol biosynthesis > phytosterol C4-demethylation complex > scaffold protein component ERG28 (1):
- OB12G26490

Identifier: 5.5.2
Parent bin: Lipid metabolism > phytosterol biosynthesis
Child terms with annotated genes: Lipid metabolism > phytosterol biosynthesis > phytosterol C4-demethylation complex > methylsterol monooxygenase component SMO1 (1); Lipid metabolism > phytosterol biosynthesis > phytosterol C4-demethylation complex > methylsterol monooxygenase component SMO2 (2); Lipid metabolism > phytosterol biosynthesis > phytosterol C4-demethylation complex > 3-beta hydroxysteroid dehydrogenase component CSD (3); Lipid metabolism > phytosterol biosynthesis > phytosterol C4-demethylation complex > sterone ketoreductase component SKR (1); Lipid metabolism > phytosterol biosynthesis > phytosterol C4-demethylation complex > scaffold protein component ERG28 (1)
